One subsystem of EMBL GEMs Teredinibacter turnerae T7901, a genome-scale metabolic model of Teredinibacter turnerae T7901: 12 reactions and 10 genes.
The model file names no subsystems; reactions are grouped by the subsystem or pathway that their identifiers have in BiGG, VMH, KEGG or MetaCyc, so a group may be only a fragment of its pathway.

- 2-Dehydro-3-deoxy-D-gluconate 6-phosphate → Glyceraldehyde 3-phosphate + Pyruvate in the cytosol. 2-dehydro-3-deoxy-phosphogluconate aldolase (EC 4.1.2.55), encoded by WP_015820130.1.
- Glyceraldehyde 3-phosphate + Sedoheptulose 7-phosphate ⇌ D-Erythrose 4-phosphate + D-Fructose 6-phosphate in the cytosol. Transaldolase (EC 2.2.1.2), encoded by WP_015819309.1.
- Sedoheptulose 1,7-bisphosphate ⇌ Dihydroxyacetone phosphate + D-Erythrose 4-phosphate in the cytosol. Sedoheptulose 1,7-bisphosphate D-glyceraldehyde-3-phosphate-lyase (EC 4.1.2.13), encoded by WP_015817193.1.
- D-Erythrose 4-phosphate + D-Xylulose 5-phosphate ⇌ D-Fructose 6-phosphate + Glyceraldehyde 3-phosphate in the cytosol. Transketolase (EC 2.2.1.1), encoded by WP_015819894.1.
- Alpha-D-Ribose 5-phosphate + D-Xylulose 5-phosphate ⇌ Glyceraldehyde 3-phosphate + Sedoheptulose 7-phosphate in the cytosol. Transketolase (EC 2.2.1.1), encoded by WP_015819894.1.
- ATP + Sedoheptulose 7-phosphate → ADP + H+ + Sedoheptulose 1,7-bisphosphate in the cytosol. Phosphofructokinase (s7p) (EC 2.7.1.11), encoded by WP_015817073.1.
- D-Glucose 6-phosphate + NADP+ ⇌ 6-phospho-D-glucono-1,5-lactone + H+ + NADPH in the cytosol. Glucose 6-phosphate dehydrogenase (EC 1.1.1.49), encoded by WP_018015613.1.
- D-Glucose 6-phosphate ⇌ Beta D glucose 6 phosphate in the cytosol. Glucose 6 phosphate isomerase (EC 5.3.1.9), encoded by WP_015819580.1.
- NADP+ + Beta D glucose 6 phosphate → 6-phospho-D-glucono-1,5-lactone + H+ + NADPH in the cytosol. Beta-D-Glucose-6-phosphate NADP+ 1-oxoreductase (EC 1.1.1.49), encoded by WP_018015613.1.
- 6-Phospho-D-gluconate + NADP+ → CO2 + NADPH + D-Ribulose 5-phosphate in the cytosol. Phosphogluconate dehydrogenase (EC 1.1.1.44), encoded by WP_015816932.1.
- D-Ribulose 5-phosphate ⇌ D-Xylulose 5-phosphate in the cytosol. Ribulose 5-phosphate 3-epimerase (EC 5.1.3.1), encoded by WP_015817203.1.
- Alpha-D-Ribose 5-phosphate ⇌ D-Ribulose 5-phosphate in the cytosol. Ribose-5-phosphate isomerase (EC 5.3.1.6), encoded by WP_015819425.1.

Subsystem: Pentose phosphate pathway